Chorismate biosynthesis in Escherichia coli O157:H7

Class: Metabolic intermediate biosynthesis. Proteins placed by automatic annotation (unreviewed entries).

Sub-pathway: chorismate from D-erythrose 4-phosphate and phosphoenolpyruvate
Step 1 of 7: 3-deoxy-7-phosphoheptulonate synthase (EC 2.5.1.54). Genes: aroF (ECs_3464, Q8X9E2)
  D-erythrose 4-phosphate + phosphoenolpyruvate + H2O = 7-phospho-2-dehydro-3-deoxy-D-arabino-heptonate + phosphate [RHEA:14717]
